MapMan bin: RNA biosynthesis > DNA-dependent RNA polymerase complexes > RNA polymerase IV complex
Species: Oryza sativa Japonica Group
Database: MapMan bin assignment (MapMan store resource 541)
Identifier: 15.1.4
Parent bin: RNA biosynthesis > DNA-dependent RNA polymerase complexes
Child terms with annotated genes: RNA biosynthesis > DNA-dependent RNA polymerase complexes > RNA polymerase IV complex > subunit NRPD1 (1); RNA biosynthesis > DNA-dependent RNA polymerase complexes > RNA polymerase IV complex > subunit NRPD2 (2); RNA biosynthesis > DNA-dependent RNA polymerase complexes > RNA polymerase IV complex > subunit NRPD3 (1); RNA biosynthesis > DNA-dependent RNA polymerase complexes > RNA polymerase IV complex > subunit NRPD4 (1); RNA biosynthesis > DNA-dependent RNA polymerase complexes > RNA polymerase IV complex > subunit NRPD5 (2); RNA biosynthesis > DNA-dependent RNA polymerase complexes > RNA polymerase IV complex > subunit NRPD7 (2); RNA biosynthesis > DNA-dependent RNA polymerase complexes > RNA polymerase IV complex > subunit NRPD9 (3); RNA biosynthesis > DNA-dependent RNA polymerase complexes > RNA polymerase IV complex > subunit NRPD11 (1)

RNA biosynthesis > DNA-dependent RNA polymerase complexes > RNA polymerase IV complex > subunit NRPD1 (1):
- LOC4336722 (DNA-directed RNA polymerase IV subunit 1)

RNA biosynthesis > DNA-dependent RNA polymerase complexes > RNA polymerase IV complex > subunit NRPD2 (2):
- LOC4337169 (DNA-directed RNA polymerases IV and V subunit 2)
- LOC4344774 (DNA-directed RNA polymerases IV and V subunit 2)

RNA biosynthesis > DNA-dependent RNA polymerase complexes > RNA polymerase IV complex > subunit NRPD3 (1):
LOC4346392

RNA biosynthesis > DNA-dependent RNA polymerase complexes > RNA polymerase IV complex > subunit NRPD4 (1):
LOC4330570

RNA biosynthesis > DNA-dependent RNA polymerase complexes > RNA polymerase IV complex > subunit NRPD5 (2):
LOC4327549, LOC9270850

RNA biosynthesis > DNA-dependent RNA polymerase complexes > RNA polymerase IV complex > subunit NRPD7 (2):
LOC4337866, LOC107278405

RNA biosynthesis > DNA-dependent RNA polymerase complexes > RNA polymerase IV complex > subunit NRPD9 (3):
- LOC4331295 (DNA-directed RNA polymerases II, IV and V subunit 9B)
- LOC4343902 (DNA-directed RNA polymerases II, IV and V subunit 9A)
- LOC4352511 (DNA-directed RNA polymerases II, IV and V subunit 9B)

RNA biosynthesis > DNA-dependent RNA polymerase complexes > RNA polymerase IV complex > subunit NRPD11 (1):
- LOC4342517 (DNA-directed RNA polymerases II, IV and V subunit 11)
